A/V-type ATP synthase in Paracholeplasma brassicae O502

Genome GCF_000967915.1 (Mycoplasmota); 7 of 8 orthologous groups present.

- NtpA, Archaeal/vacuolar-type H+-ATPase catalytic subunit A/Vma1 (COG1155; EC 7.1.2.2): BN853_RS02965 (WP_030004461.1, 582 aa)
  ATP + H2O + 4 H(+)(in) = ADP + phosphate + 5 H(+)(out)
- NtpB, Archaeal/vacuolar-type H+-ATPase subunit B/Vma2 (COG1156; EC 7.1.2.2): BN853_RS02970 (WP_030004462.1, 482 aa)
  ATP + H2O + 4 H(+)(in) = ADP + phosphate + 5 H(+)(out)
- NtpI, Archaeal/vacuolar-type H+-ATPase subunit I/STV1 (COG1269; EC 7.1.2.2): BN853_RS02945 (WP_030004457.1, 639 aa)
  ATP + H2O + 4 H(+)(in) = ADP + phosphate + 5 H(+)(out)
- NtpE, Archaeal/vacuolar-type H+-ATPase subunit E/Vma4 (COG1390; EC 7.1.2.2): BN853_RS02960 (WP_030004460.1, 201 aa)
  ATP + H2O + 4 H(+)(in) = ADP + phosphate + 5 H(+)(out)
- NtpD, Archaeal/vacuolar-type H+-ATPase subunit D/Vma8 (COG1394; EC 7.1.2.2): BN853_RS02975 (WP_030004463.1, 215 aa)
  ATP + H2O + 4 H(+)(in) = ADP + phosphate + 5 H(+)(out)
- NtpF, Archaeal/vacuolar-type H+-ATPase subunit F/Vma7 (COG1436; EC 7.1.2.2): BN853_RS02955 (WP_030004459.1, 102 aa)
  ATP + H2O + 4 H(+)(in) = ADP + phosphate + 5 H(+)(out)
- NtpC, Archaeal/vacuolar-type H+-ATPase subunit C/Vma6 (COG1527; EC 7.1.2.2): BN853_RS02940 (WP_030004456.1, 345 aa)
  ATP + H2O + 4 H(+)(in) = ADP + phosphate + 5 H(+)(out)
Not found in this genome: NtpH (COG2811)
